A KEGG organism pathway
Organism: Francisella uliginis (Prokaryotes > Bacteria > other Gammaproteobacteria > Francisella)
Genes are placed on KEGG's reference pathway by orthology. The organism may not use every step.

Genes
  F7310_09715: hypothetical protein [K12340]
  F7310_03685: hypothetical protein [K11003]
  F7310_03680: peptidase C39 [K11004]
  F7310_03950: protein-export membrane protein SecD [K03072]
  F7310_03955: protein-export membrane protein SecF [K03074]
  F7310_09015: preprotein translocase subunit SecE [K03073]
  F7310_09315: preprotein translocase subunit SecG [K03075]
  F7310_01355: preprotein translocase subunit SecY [K03076]
  F7310_03945: preprotein translocase subunit YajC [K03210]
  F7310_00330: membrane protein insertase YidC [K03217]
  F7310_04680: preprotein translocase subunit SecA [K03070; EC 7.4.2.8]
  F7310_09105: signal recognition particle-docking protein FtsY [K03110]
  F7310_00595: protein-export chaperone SecB [K03071]
  F7310_08530: protein-export chaperone SecB [K03071]
  F7310_05850: signal recognition particle protein [K03106; EC 3.6.5.4]
  F7310_07495: hypothetical protein [K11904]
  F7310_07465: hypothetical protein [K11891]
  F7310_07470: hypothetical protein [K11892]

Name of this pathway: Bacterial secretion system - Francisella uliginis
KEGG pathway frx03070
Class: Environmental Information Processing > Membrane transport
